# RNA biosynthesis > RNA polymerase II-dependent transcription > RNA polymerase-II phosphorylation/dephosphorylation > CTDK-I protein kinase complex > T-class cyclin regulatory component

Organism: Zostera marina
Source: MapMan bin assignment (PLAZA 5.0)

Genes assigned to this bin (2):
- Zosma03g29290
- Zosma05g18660

Identifier: 15.3.2.1.2
Parent bin: RNA biosynthesis > RNA polymerase II-dependent transcription > RNA polymerase-II phosphorylation/dephosphorylation > CTDK-I protein kinase complex
